Bacterial secretion system - Sphingobacterium psychroaquaticum
KEGG pathway spsc03070
Organism: Sphingobacterium psychroaquaticum (Prokaryotes > Bacteria > Bacteroidota > Sphingobacterium)
Genes are placed on KEGG's reference pathway by orthology. The organism may not use every step.
Class: Environmental Information Processing > Membrane transport

Gram-negative bacteria secrete a wide range of proteins whose functions include biogenesis of organelles, such as pilli and flagella, nutrient acquisition, virulence, and efflux of drugs and other toxins. Six distinct secretion systems have been shown to mediate protein export through the inner and outer membranes of Gram-negative bacteria. These pathways are highly conserved throughout the Gram-negative bacterial species. In Gram-positive bacteria, secreted proteins are commonly translocated across the single membrane by the Sec pathway or the two-arginine (Tat) pathway.

## Genes
- E2P86_13665: TolC family protein [K12340]
- E2P86_06665: TolC family protein [K12340]
- E2P86_02670: TolC family protein [K12340]
- E2P86_12920: TolC family protein [K12340]
- E2P86_06880: TolC family protein [K12340]
- E2P86_09695: TolC family protein [K12340]
- E2P86_06100: TolC family protein [K12340]
- E2P86_13420: TolC family protein [K12340]
- E2P86_15230: TolC family protein [K12340]
- E2P86_06980: protein translocase subunit SecDF [K12257]
- secE (E2P86_02730): preprotein translocase subunit SecE [K03073]
- secG (E2P86_16450): preprotein translocase subunit SecG [K03075]
- secY (E2P86_02165): preprotein translocase subunit SecY [K03076]
- yajC (E2P86_05740): preprotein translocase subunit YajC [K03210]
- yidC (E2P86_03670): membrane protein insertase YidC [K03217]
- secA (E2P86_17285): preprotein translocase subunit SecA [K03070; EC 7.4.2.8]
- ftsY (E2P86_00980): signal recognition particle-docking protein FtsY [K03110]
- E2P86_14900: signal recognition particle protein [K03106; EC 3.6.5.4]
- E2P86_14505: twin-arginine translocase TatA/TatE family subunit [K03116]
- E2P86_05075: twin-arginine translocase TatA/TatE family subunit [K03116]
- tatC (E2P86_02580): twin-arginine translocase subunit TatC [K03118]
